Transport, periplasmatic in Yokenella regensburgei ATCC 43003 (part 3 of 3)
Subsystem of AGORA2 Yokenella regensburgei ATCC 43003, a genome-scale metabolic model of Yokenella regensburgei ATCC 43003, version 2.01. It holds 473 reactions.

- Maltose [periplasm] + Phosphoenolpyruvate [cytosol] → Maltose 6-phosphate [cytosol] + Pyruvate [cytosol]. maltose transport via PEP:Pyr PTS, periplasmatic, no gene assigned.
- D-Mannose 6-phosphate [extracellular space] ⇌ D-Mannose 6-phosphate [periplasm]. D-Mannose 6-phosphate diffusion extracellular to periplasm, no gene assigned.
- D-Mannose 6-phosphate [periplasm] + 2 phosphate [cytosol] → D-Mannose 6-phosphate [cytosol] + 2 phosphate [periplasm]. Mannose-6-phosphate transport via phosphate antiport, periplasmatic, no gene assigned.
- mannotriose (beta-1,4) [extracellular space] ⇌ mannotriose (beta-1,4) [periplasm]. mannotriose (beta-1,4) diffusion extracellular to periplasm, no gene assigned.
- ATP [cytosol] + H2O [cytosol] + mannotriose (beta-1,4) [periplasm] → ADP [cytosol] + H+ [cytosol] + mannotriose (beta-1,4) [cytosol] + phosphate [cytosol]. mannotriose transport via ABC transporter, periplasmatic, no gene assigned.
- D-Mannose [extracellular space] ⇌ D-Mannose [periplasm]. D-Mannose diffusion extracellular to periplasm, no gene assigned.
- ATP [cytosol] + H2O [cytosol] + D-Mannose [periplasm] → ADP [cytosol] + H+ [cytosol] + D-Mannose [cytosol] + phosphate [cytosol]. mannose transport via ABC transporter, periplasmatic, no gene assigned.
- D-Mannose [periplasm] + Phosphoenolpyruvate [cytosol] → D-Mannose 6-phosphate [cytosol] + Pyruvate [cytosol]. D-mannose transport via PEP:Pyr PTS, periplasmatic, no gene assigned.
- Melibiose [extracellular space] ⇌ Melibiose [periplasm]. Melibiose diffusion extracellular to periplasm, no gene assigned.
- H+ [periplasm] + Melibiose [periplasm] ⇌ H+ [cytosol] + Melibiose [cytosol]. Melibiose transport in via symport, reversible, periplasmatic, no gene assigned.
- methanol [extracellular space] ⇌ methanol [periplasm]. methanol diffusion extracellular to periplasm, no gene assigned.
- methanol [periplasm] ⇌ methanol [cytosol]. Methanol Diffusion, periplasmatic, no gene assigned.
- L-methionyl-L-alanine [extracellular space] ⇌ L-methionyl-L-alanine [periplasm]. L-methionyl-L-alanine diffusion extracellular to periplasm, no gene assigned.
- ATP [cytosol] + H2O [cytosol] + L-methionyl-L-alanine [periplasm] → ADP [cytosol] + H+ [cytosol] + L-methionyl-L-alanine [cytosol] + phosphate [cytosol]. L-methionyl-L-alanine transport via ABC system, periplasmatic, no gene assigned.
- L-methionine-R-sulfoxide [extracellular space] ⇌ L-methionine-R-sulfoxide [periplasm]. L-methionine-R-sulfoxide diffusion extracellular to periplasm, no gene assigned.
- ATP [cytosol] + H2O [cytosol] + L-methionine-R-sulfoxide [periplasm] → ADP [cytosol] + H+ [cytosol] + L-methionine-R-sulfoxide [cytosol] + phosphate [cytosol]. L-methionine R-oxide transport via ABC system, periplasmatic, no gene assigned.
- L-Methionine Sulfoxide [extracellular space] ⇌ L-Methionine Sulfoxide [periplasm]. L-Methionine Sulfoxide diffusion extracellular to periplasm, no gene assigned.
- ATP [cytosol] + H2O [cytosol] + L-Methionine Sulfoxide [periplasm] → ADP [cytosol] + H+ [cytosol] + L-Methionine Sulfoxide [cytosol] + phosphate [cytosol]. L-methionine S-oxide transport via ABC system, periplasmatic, no gene assigned.
- D-Methionine [extracellular space] ⇌ D-Methionine [periplasm]. D-Methionine diffusion extracellular to periplasm, no gene assigned.
- ATP [cytosol] + H2O [cytosol] + D-Methionine [periplasm] → ADP [cytosol] + H+ [cytosol] + D-Methionine [cytosol] + phosphate [cytosol]. D-methionine transport via ABC system, periplasmatic, no gene assigned.
- L-methionine [extracellular space] ⇌ L-methionine [periplasm]. L-methionine diffusion extracellular to periplasm, no gene assigned.
- ATP [cytosol] + H2O [cytosol] + L-methionine [periplasm] → ADP [cytosol] + H+ [cytosol] + L-methionine [cytosol] + phosphate [cytosol]. L-methionine transport via ABC system, periplasmatic, no gene assigned.
- magnesium [extracellular space] ⇌ magnesium [periplasm]. magnesium diffusion extracellular to periplasm, no gene assigned.
- ATP [cytosol] + H2O [cytosol] + magnesium [periplasm] → ADP [cytosol] + H+ [cytosol] + magnesium [cytosol] + phosphate [cytosol]. magnesium transport via ABC system, periplasmatic, no gene assigned.
- magnesium [cytosol] ⇌ magnesium [periplasm]. magnesium transport in/out via permease (no H+), periplasmatic, no gene assigned.
- Menaquinone 8 [cytosol] ⇌ Menaquinone 8 [periplasm]. Menaquinone Secretion/ Uptake (Menaquinone 8), periplasmatic, no gene assigned.
- Menaquinone 8 [extracellular space] ⇌ Menaquinone 8 [periplasm]. Menaquinone 8 diffusion extracellular to periplasm, no gene assigned.
- Mn2+ [extracellular space] ⇌ Mn2+ [periplasm]. Mn2+ diffusion extracellular to periplasm, no gene assigned.
- ATP [cytosol] + H2O [cytosol] + Mn2+ [periplasm] → ADP [cytosol] + H+ [cytosol] + Mn2+ [cytosol] + phosphate [cytosol]. manganese transport via ABC system, periplasmatic, no gene assigned.
- H+ [periplasm] + Mn2+ [periplasm] → H+ [cytosol] + Mn2+ [cytosol]. manganese transport in via proton symport, periplasmatic, no gene assigned.
- D-Mannitol [extracellular space] ⇌ D-Mannitol [periplasm]. D-Mannitol diffusion extracellular to periplasm, no gene assigned.
- D-Mannitol [periplasm] + Phosphoenolpyruvate [cytosol] → D-Mannitol 1-phosphate [cytosol] + Pyruvate [cytosol]. mannitol transport via PEP:Pyr PTS, periplasmatic, no gene assigned.
- 3-(n-Morpholino)Propanesulfonic Acid [extracellular space] ⇌ 3-(n-Morpholino)Propanesulfonic Acid [periplasm]. 3-(n-Morpholino)Propanesulfonic Acid diffusion extracellular to periplasm, no gene assigned.
- ATP [cytosol] + H2O [cytosol] + 3-(n-Morpholino)Propanesulfonic Acid [periplasm] → ADP [cytosol] + H+ [cytosol] + 3-(n-Morpholino)Propanesulfonic Acid [cytosol] + phosphate [cytosol]. MOPS transport via ABC system, periplasmatic, no gene assigned.
- methanesulfonate [extracellular space] ⇌ methanesulfonate [periplasm]. methanesulfonate diffusion extracellular to periplasm, no gene assigned.
- ATP [cytosol] + H2O [cytosol] + methanesulfonate [periplasm] → ADP [cytosol] + H+ [cytosol] + methanesulfonate [cytosol] + phosphate [cytosol]. methanesulfonate transport via ABC system (periplasm), periplasmatic, no gene assigned.
- Sodium [extracellular space] ⇌ Sodium [periplasm]. Sodium diffusion extracellular to periplasm, no gene assigned.
- H+ [periplasm] + Sodium [cytosol] → H+ [cytosol] + Sodium [periplasm]. sodium transport out via proton antiport, periplasmatic, no gene assigned.
- Nitrosochloramphenicol [extracellular space] ⇌ Nitrosochloramphenicol [periplasm]. Nitrosochloramphenicol diffusion extracellular to periplasm, no gene assigned.
- Ammonium [periplasm] ⇌ Ammonium [cytosol]. Transport of Ammonium ion, periplasmatic, no gene assigned.
- Ammonium [extracellular space] ⇌ Ammonium [periplasm]. Ammonium diffusion extracellular to periplasm, no gene assigned.
- nickel [extracellular space] ⇌ nickel [periplasm]. nickel diffusion extracellular to periplasm, no gene assigned.
- ATP [cytosol] + H2O [cytosol] + nickel [periplasm] → ADP [cytosol] + H+ [cytosol] + nickel [cytosol] + phosphate [cytosol]. nickel transport via ABC system, periplasmatic, no gene assigned.
- NMN [extracellular space] ⇌ NMN [periplasm]. NMN diffusion extracellular to periplasm, no gene assigned.
- NMN [periplasm] → NMN [cytosol]. NMN permease, periplasmatic, no gene assigned.
- Nitrite [extracellular space] ⇌ Nitrite [periplasm]. Nitrite diffusion extracellular to periplasm, no gene assigned.
- Nitrate [extracellular space] ⇌ Nitrate [periplasm]. Nitrate diffusion extracellular to periplasm, no gene assigned.
- H+ [periplasm] + Nitrate [periplasm] → H+ [cytosol] + Nitrate [cytosol]. nitrate transport in via proton symport, periplasmatic, no gene assigned.
- Nitrite [cytosol] + Nitrate [periplasm] → Nitrite [periplasm] + Nitrate [cytosol]. nitrate transport in via nitrite antiport, periplasmatic, no gene assigned.
- Nitrazepam, Benzalin, Neozepam [extracellular space] ⇌ Nitrazepam, Benzalin, Neozepam [periplasm]. Nitrazepam, Benzalin, Neozepam diffusion extracellular to periplasm, no gene assigned.
- O2 [extracellular space] ⇌ O2 [periplasm]. O2 diffusion extracellular to periplasm, no gene assigned.
- O2 [periplasm] ⇌ O2 [cytosol]. O2 Transport (Diffusion), periplasmatic, no gene assigned.
- octadecanoate (n-C18:0) [extracellular space] ⇌ octadecanoate (n-C18:0) [periplasm]. octadecanoate (n-C18:0) diffusion extracellular to periplasm, no gene assigned.
- H+ [periplasm] + octadecanoate (n-C18:0) [periplasm] → H+ [cytosol] + octadecanoate (n-C18:0) [cytosol]. Octadecanoate transport via proton symport, periplasmatic, no gene assigned.
- oxalate(2-) [cytosol] → oxalate(2-) [periplasm]. Oxalate secretion by diffusion, periplasmatic, no gene assigned.
- oxalate(2-) [extracellular space] ⇌ oxalate(2-) [periplasm]. oxalate(2-) diffusion extracellular to periplasm, no gene assigned.
- Lead [extracellular space] ⇌ Lead [periplasm]. Lead diffusion extracellular to periplasm, no gene assigned.
- ATP [cytosol] + H2O [cytosol] + Lead [cytosol] → ADP [cytosol] + H+ [cytosol] + Lead [periplasm] + phosphate [cytosol]. Lead (Pb+2) ABC transporter, periplasmatic, no gene assigned.
- p-Cresol [extracellular space] ⇌ p-Cresol [periplasm]. p-Cresol diffusion extracellular to periplasm, no gene assigned.
- H+ [periplasm] + p-Cresol [periplasm] ⇌ H+ [cytosol] + p-Cresol [cytosol]. p-cresol transport via proton symport, periplasmatic, no gene assigned.
- L-phenylalanine [extracellular space] ⇌ L-phenylalanine [periplasm]. L-phenylalanine diffusion extracellular to periplasm, no gene assigned.
- H+ [periplasm] + L-phenylalanine [periplasm] → H+ [cytosol] + L-phenylalanine [cytosol]. L-phenylalanine transport via proton symport, periplasmatic, no gene assigned.
- L-phenylalanine [periplasm] ⇌ L-phenylalanine [cytosol]. Transport of L-Phenylalanine  via Diffusion, periplasmatic, no gene assigned.
- Pimelate [extracellular space] ⇌ Pimelate [periplasm]. Pimelate diffusion extracellular to periplasm, no gene assigned.
- Pimelate [periplasm] ⇌ Pimelate [cytosol]. pimelate transport via diffusion, reversible, periplasmatic, no gene assigned.
- ATP [cytosol] + H2O [cytosol] + phosphate [periplasm] → ADP [cytosol] + H+ [cytosol] + 2 phosphate [cytosol]. phosphate transport via ABC system, periplasmatic, no gene assigned.
- H+ [periplasm] + phosphate [periplasm] → H+ [cytosol] + phosphate [cytosol]. PIt6b irreversible, periplasmatic, no gene assigned.
- 3 Sodium [periplasm] + phosphate [periplasm] → 3 Sodium [cytosol] + phosphate [cytosol]. PIt7ir, periplasmatic, no gene assigned.
- phosphate [extracellular space] ⇌ phosphate [periplasm]. hydrogenphosphate diffusion extracellular to periplasm, no gene assigned.
- (R)-Pantothenate [extracellular space] ⇌ (R)-Pantothenate [periplasm]. (R)-Pantothenate diffusion extracellular to periplasm, no gene assigned.
- Sodium [periplasm] + (R)-Pantothenate [periplasm] → Sodium [cytosol] + (R)-Pantothenate [cytosol]. Pantothenate sodium symporter, periplasmatic, no gene assigned.
- Propionate [extracellular space] ⇌ Propionate [periplasm]. propionate diffusion extracellular to periplasm, no gene assigned.
- H+ [periplasm] + Propionate [periplasm] → H+ [cytosol] + Propionate [cytosol]. propionate transport in via proton symport irreversible, periplasmatic, no gene assigned.
- H+ [cytosol] + Propionate [cytosol] ⇌ H+ [periplasm] + Propionate [periplasm]. Propionate transport via proton symport reversible, periplasmatic, no gene assigned.
- Diphosphate [cytosol] → Diphosphate [periplasm]. Diphosphate exporter, periplasmatic, no gene assigned.
- Diphosphate [extracellular space] ⇌ Diphosphate [periplasm]. Diphosphate diffusion extracellular to periplasm, no gene assigned.
- Phenylpropanoate [extracellular space] ⇌ Phenylpropanoate [periplasm]. Phenylpropanoate diffusion extracellular to periplasm, no gene assigned.
- L-proline [extracellular space] ⇌ L-proline [periplasm]. L-proline diffusion extracellular to periplasm, no gene assigned.
- L-proline [periplasm] ⇌ L-proline [cytosol]. Transport of Proline via Pat4, periplasmatic, no gene assigned.
- ATP [cytosol] + H2O [cytosol] + L-proline [periplasm] → ADP [cytosol] + H+ [cytosol] + phosphate [cytosol] + L-proline [cytosol]. L-proline transport via ABC system, periplasmatic, no gene assigned.
- H+ [periplasm] + L-proline [periplasm] → H+ [cytosol] + L-proline [cytosol]. L proline transport in via proton symport, periplasmatic, no gene assigned.
- Sodium [periplasm] + L-proline [periplasm] → Sodium [cytosol] + L-proline [cytosol]. Na+/Proline-L Symporter, periplasmatic, no gene assigned.
- Putrescine [extracellular space] ⇌ Putrescine [periplasm]. Putrescine diffusion extracellular to periplasm, no gene assigned.
- ATP [cytosol] + H2O [cytosol] + Putrescine [periplasm] → ADP [cytosol] + H+ [cytosol] + phosphate [cytosol] + Putrescine [cytosol]. Putrescine-ABC transport, periplasmatic (EC 3.6.3.31), no gene assigned.
- H+ [periplasm] + Putrescine [periplasm] → H+ [cytosol] + Putrescine [cytosol]. putrescine transport in via proton symport, periplasmatic, no gene assigned.
- Pyridoxamine [extracellular space] ⇌ Pyridoxamine [periplasm]. Pyridoxamine diffusion extracellular to periplasm, no gene assigned.
- ATP [cytosol] + H2O [cytosol] + Pyridoxamine [periplasm] → ADP [cytosol] + H+ [cytosol] + phosphate [cytosol] + Pyridoxamine [cytosol]. Pyridoxamine transport via ECF transporter, periplasmatic, no gene assigned.
- Pyridoxine [extracellular space] ⇌ Pyridoxine [periplasm]. Pyridoxine diffusion extracellular to periplasm, no gene assigned.
- ATP [cytosol] + H2O [cytosol] + Pyridoxine [periplasm] → ADP [cytosol] + H+ [cytosol] + phosphate [cytosol] + Pyridoxine [cytosol]. Pyridoxine transport via ECF transporter, periplasmatic, no gene assigned.
- Pyridoxal [extracellular space] ⇌ Pyridoxal [periplasm]. Pyridoxal diffusion extracellular to periplasm, no gene assigned.
- ATP [cytosol] + H2O [cytosol] + Pyridoxal [periplasm] → ADP [cytosol] + H+ [cytosol] + phosphate [cytosol] + Pyridoxal [cytosol]. Pyridoxal transport via ECF transporter, periplasmatic, no gene assigned.
- R406 [extracellular space] ⇌ R406 [periplasm]. R406 diffusion extracellular to periplasm, no gene assigned.
- R788 (Fostamatinib) [extracellular space] ⇌ R788 (Fostamatinib) [periplasm]. R788 (Fostamatinib) diffusion extracellular to periplasm, no gene assigned.
- Wine rhamnogalacturonan II, MW ~ 5-10 kDa, 37% galur, 16% rmn, 3% fuc-L, 11% arab-L, 6% gal, 5% glcur, 4% 2omfuc, 3% 2omxyl, 6% ... <Preview truncated at 128 characters> [extracellular space] ⇌ Wine rhamnogalacturonan II, MW ~ 5-10 kDa, 37% galur, 16% rmn, 3% fuc-L, 11% arab-L, 6% gal, 5% glcur, 4% 2omfuc, 3% 2omxyl, 6% ... <Preview truncated at 128 characters> [periplasm]. Wine rhamnogalacturonan II transport extracellular to periplasmatic, no gene assigned.
- D-ribose [extracellular space] ⇌ D-ribose [periplasm]. D-ribose diffusion extracellular to periplasm, no gene assigned.
- ATP [cytosol] + H2O [cytosol] + D-ribose [periplasm] → ADP [cytosol] + H+ [cytosol] + phosphate [cytosol] + D-ribose [cytosol]. D-ribose transport via ABC system, periplasmatic (EC 3.6.3.17), no gene assigned.
- ATP [cytosol] + H2O [cytosol] + D-ribose [cytosol] → ADP [cytosol] + H+ [cytosol] + phosphate [cytosol] + D-ribose [periplasm]. D-ribose transport out via ABC system, periplasmatic, no gene assigned.
- L-Rhamnose [extracellular space] ⇌ L-Rhamnose [periplasm]. L-Rhamnose diffusion extracellular to periplasm, no gene assigned.
- H+ [periplasm] + L-Rhamnose [periplasm] ⇌ H+ [cytosol] + L-Rhamnose [cytosol]. L-rhamnose transport via proton symport, periplasmatic, no gene assigned.
- Salicin [extracellular space] ⇌ Salicin [periplasm]. Salicin diffusion extracellular to periplasm, no gene assigned.
- Phosphoenolpyruvate [cytosol] + Salicin [periplasm] → Pyruvate [cytosol] + Salicin 6-phosphate [cytosol]. salicin transport via PEP:Pyr PTS, periplasmatic, no gene assigned.
- D-glucitol [extracellular space] ⇌ D-glucitol [periplasm]. D-glucitol diffusion extracellular to periplasm, no gene assigned.
- Phosphoenolpyruvate [cytosol] + D-glucitol [periplasm] → Pyruvate [cytosol] + D-Sorbitol 6-phosphate [cytosol]. D sorbitol transport via PEPPyr PTS, periplasmatic, no gene assigned.
- D-serine [extracellular space] ⇌ D-serine [periplasm]. D-serine diffusion extracellular to periplasm, no gene assigned.
- H+ [periplasm] + D-serine [periplasm] ⇌ H+ [cytosol] + D-serine [cytosol]. d_Serine transport via proton symport, periplasmatic, no gene assigned.
- L-serine [extracellular space] ⇌ L-serine [periplasm]. L-serine diffusion extracellular to periplasm, no gene assigned.
- H+ [periplasm] + L-serine [periplasm] → H+ [cytosol] + L-serine [cytosol]. Major Facilitator (Mfs) Tcdb:2.A.18.8.1, periplasmatic, no gene assigned.
- L-serine [periplasm] ⇌ L-serine [cytosol]. Major Facilitator (Mfs) Tcdb:2.A.1.44.1, periplasmatic, no gene assigned.
- Siroheme [extracellular space] ⇌ Siroheme [periplasm]. Siroheme diffusion extracellular to periplasm, no gene assigned.
- ATP [cytosol] + H2O [cytosol] + Siroheme [periplasm] → ADP [cytosol] + H+ [cytosol] + phosphate [cytosol] + Siroheme [cytosol]. Siroheme transport via ABC system, periplasmatic, no gene assigned.
- sulfate [extracellular space] ⇌ sulfate [periplasm]. sulfate diffusion extracellular to periplasm, no gene assigned.
- H+ [periplasm] + sulfate [periplasm] ⇌ H+ [cytosol] + sulfate [cytosol]. sulfate transport in via proton symport, periplasmatic, no gene assigned.
- ATP [cytosol] + H2O [cytosol] + sulfate [periplasm] → ADP [cytosol] + H+ [cytosol] + phosphate [cytosol] + sulfate [cytosol]. sulfate transport via ABC system, periplasmatic (EC 3.6.3.25), no gene assigned.
- Spermidine [extracellular space] ⇌ Spermidine [periplasm]. Spermidine diffusion extracellular to periplasm, no gene assigned.
- ATP [cytosol] + H2O [cytosol] + Spermidine [periplasm] → ADP [cytosol] + H+ [cytosol] + phosphate [cytosol] + Spermidine [cytosol]. spermidine transport via ABC system, periplasmatic (EC 3.6.3.31), no gene assigned.
- H+ [cytosol] + Serotonin [cytosol] → H+ [periplasm] + Serotonin [periplasm]. Dopamine transport out via proton symport, periplasmatic, no gene assigned.
- Serotonin [extracellular space] ⇌ Serotonin [periplasm]. serotonin(1+) diffusion extracellular to periplasm, no gene assigned.
- Sucrose [extracellular space] ⇌ Sucrose [periplasm]. Sucrose diffusion extracellular to periplasm, no gene assigned.
- Phosphoenolpyruvate [cytosol] + Sucrose [periplasm] → Pyruvate [cytosol] + Sucrose 6-phosphate [cytosol]. sucrose transport via PEP:Pyr PTS, periplasmatic, no gene assigned.
- sulfoacetate [extracellular space] ⇌ sulfoacetate [periplasm]. sulfoacetate diffusion extracellular to periplasm, no gene assigned.
- ATP [cytosol] + H2O [cytosol] + sulfoacetate [periplasm] → ADP [cytosol] + H+ [cytosol] + phosphate [cytosol] + sulfoacetate [cytosol]. sulfoacetate transport via ABC system, periplasmatic, no gene assigned.
- Taurine [extracellular space] ⇌ Taurine [periplasm]. Taurine diffusion extracellular to periplasm, no gene assigned.
- ATP [cytosol] + H2O [cytosol] + Taurine [periplasm] → ADP [cytosol] + H+ [cytosol] + phosphate [cytosol] + Taurine [cytosol]. taurine transport via ABC system, periplasmatic (EC 3.6.3.36), no gene assigned.
- Tetrathionate [extracellular space] ⇌ Tetrathionate [periplasm]. Tetrathionate diffusion extracellular to periplasm, no gene assigned.
- Thiamin [extracellular space] ⇌ Thiamin [periplasm]. Thiamin diffusion extracellular to periplasm, no gene assigned.
- ATP [cytosol] + H2O [cytosol] + Thiamin [periplasm] → ADP [cytosol] + H+ [cytosol] + phosphate [cytosol] + Thiamin [cytosol]. thiamine transport via ABC system, periplasmatic, no gene assigned.
- L-threonine [extracellular space] ⇌ L-threonine [periplasm]. L-threonine diffusion extracellular to periplasm, no gene assigned.
- H+ [periplasm] + L-threonine [periplasm] ⇌ H+ [cytosol] + L-threonine [cytosol]. L-threonine reversible transport via proton symport, periplasmatic, no gene assigned.
- Thymidine [extracellular space] ⇌ Thymidine [periplasm]. Thymidine diffusion extracellular to periplasm, no gene assigned.
- H+ [periplasm] + Thymidine [periplasm] ⇌ H+ [cytosol] + Thymidine [cytosol]. Thymidine Transport in via Proton Symport Reversible, periplasmatic, no gene assigned.
- Trimethylamine N-oxide [extracellular space] ⇌ Trimethylamine N-oxide [periplasm]. Trimethylamine N-oxide diffusion extracellular to periplasm, no gene assigned.
- trimethylamine [extracellular space] ⇌ trimethylamine [periplasm]. trimethylamine diffusion extracellular to periplasm, no gene assigned.
- Trehalose [extracellular space] ⇌ Trehalose [periplasm]. Trehalose diffusion extracellular to periplasm, no gene assigned.
- Phosphoenolpyruvate [cytosol] + Trehalose [periplasm] → Pyruvate [cytosol] + alpha,alpha-Trehalose 6-phosphate [cytosol]. trehalose transport via PEP:Pyr PTS, periplasmatic (EC 2.7.1.69), no gene assigned.
- L-tryptophan [extracellular space] ⇌ L-tryptophan [periplasm]. L-tryptophan diffusion extracellular to periplasm, no gene assigned.
- H+ [periplasm] + L-tryptophan [periplasm] ⇌ H+ [cytosol] + L-tryptophan [cytosol]. L-tryptophan reversible transport via proton symport, periplasmatic, no gene assigned.
- H+ [cytosol] + Tryptamine [cytosol] → H+ [periplasm] + Tryptamine [periplasm]. Tryptamine transport out via proton symport, periplasmatic, no gene assigned.
- Tryptamine [extracellular space] ⇌ Tryptamine [periplasm]. Tryptamine diffusion extracellular to periplasm, no gene assigned.
- thiosulfate(2-) [extracellular space] ⇌ thiosulfate(2-) [periplasm]. thiosulfate(2-) diffusion extracellular to periplasm, no gene assigned.
- ATP [cytosol] + H2O [cytosol] + thiosulfate(2-) [periplasm] → ADP [cytosol] + H+ [cytosol] + phosphate [cytosol] + thiosulfate(2-) [cytosol]. thiosulfate transport via ABC system, periplasmatic (EC 3.6.3.25), no gene assigned.
- tetradecanoate (n-C14:0) [extracellular space] ⇌ tetradecanoate (n-C14:0) [periplasm]. tetradecanoate (n-C14:0) diffusion extracellular to periplasm, no gene assigned.
- H+ [periplasm] + tetradecanoate (n-C14:0) [periplasm] → H+ [cytosol] + tetradecanoate (n-C14:0) [cytosol]. Tetradecanoate transport via proton symport, periplasmatic, no gene assigned.
- L-tyrosine [extracellular space] ⇌ L-tyrosine [periplasm]. L-tyrosine diffusion extracellular to periplasm, no gene assigned.
- H+ [periplasm] + L-tyrosine [periplasm] ⇌ H+ [cytosol] + L-tyrosine [cytosol]. L-tyrosine reversible transport via proton symport, periplasmatic, no gene assigned.
- uracil [extracellular space] ⇌ uracil [periplasm]. uracil diffusion extracellular to periplasm, no gene assigned.
- H+ [periplasm] + uracil [periplasm] → H+ [cytosol] + uracil [cytosol]. uracil transport in via proton symport, periplasmatic, no gene assigned.
- Uridine [extracellular space] ⇌ Uridine [periplasm]. Uridine diffusion extracellular to periplasm, no gene assigned.
- H+ [periplasm] + Uridine [periplasm] ⇌ H+ [cytosol] + Uridine [cytosol]. Uridine Transport in via Proton Symport Reversible, periplasmatic, no gene assigned.
- L-valine [extracellular space] ⇌ L-valine [periplasm]. L-valine diffusion extracellular to periplasm, no gene assigned.
- ATP [cytosol] + H2O [cytosol] + L-valine [periplasm] → ADP [cytosol] + H+ [cytosol] + phosphate [cytosol] + L-valine [cytosol]. L-valine transport via ABC system, periplasmatic, no gene assigned.
- H+ [periplasm] + L-valine [periplasm] ⇌ H+ [cytosol] + L-valine [cytosol]. L-valine reversible transport via proton symport, periplasmatic, no gene assigned.
- Sodium [periplasm] + L-valine [periplasm] → Sodium [cytosol] + L-valine [cytosol]. L-Valine Transport in via Sodium Symport, periplasmatic, no gene assigned.
- Xanthine [extracellular space] ⇌ Xanthine [periplasm]. Xanthine diffusion extracellular to periplasm, no gene assigned.
- H+ [periplasm] + Xanthine [periplasm] → H+ [cytosol] + Xanthine [cytosol]. xanthine transport in via proton symport, periplasmatic, no gene assigned.
- xanthosine [extracellular space] ⇌ xanthosine [periplasm]. xanthosine diffusion extracellular to periplasm, no gene assigned.
- H+ [periplasm] + xanthosine [periplasm] ⇌ H+ [cytosol] + xanthosine [cytosol]. Xanthosine transport via proton symport (periplasm), periplasmatic, no gene assigned.
- Xyloglucan [extracellular space] ⇌ Xyloglucan [periplasm]. Xyluglucan, PMID:16663672, Fry SC 1989. 600 glc_D, 360 xyl_D, 108 gal, 60 fuc_L, 6 arab_L diffusion extracellular to periplasm, no gene assigned.
- aldehydo-D-xylose [extracellular space] ⇌ aldehydo-D-xylose [periplasm]. aldehydo-D-xylose diffusion extracellular to periplasm, no gene assigned.
- ATP [cytosol] + H2O [cytosol] + aldehydo-D-xylose [periplasm] → ADP [cytosol] + H+ [cytosol] + phosphate [cytosol] + aldehydo-D-xylose [cytosol]. D-xylose transport via ABC system, periplasmatic, no gene assigned.
- aldehydo-D-xylose [periplasm] ⇌ aldehydo-D-xylose [cytosol]. D-Xylose Reversible Transport, periplasmatic, no gene assigned.
- Zinc [extracellular space] ⇌ Zinc [periplasm]. Zinc diffusion extracellular to periplasm, no gene assigned.
- ATP [cytosol] + H2O [cytosol] + Zinc [periplasm] → ADP [cytosol] + H+ [cytosol] + phosphate [cytosol] + Zinc [cytosol]. zinc transport via ABC system, periplasmatic (EC 3.6.3.5), no gene assigned.